Organism: Pseudomonas saudiphocaensis. Proteins placed by automatic annotation (unreviewed entries).

Member: pyrroloquinoline-quinone synthase (EC 1.3.3.11). Genes: pqqC (BN1079_01263, A0A078LUI6)
  6-(2-amino-2-carboxyethyl)-7,8-dioxo-1,2,3,4,7,8-hexahydroquinoline-2,4-dicarboxylate + 3 O2 = pyrroloquinoline quinone + 2 H2O2 + 2 H2O + H(+) [RHEA:10692]
Member: PqqA peptide cyclase (EC 1.21.98.4). Genes: pqqE (BN1079_01261, A0A078LRR8)
  [PQQ precursor protein] + S-adenosyl-L-methionine = E-Y cross-linked-[PQQ precursor protein] + 5'-deoxyadenosine + L-methionine + H(+) [RHEA:56836]
Other members. Genes: pqqB (BN1079_01264, A0A078LNA6), pqqF (BN1079_00640, A0A078LSL9), pqqD (BN1079_01262, A0A078LVU8)

Pathway: pyrroloquinoline quinone biosynthesis (cofactor biosynthesis) in Pseudomonas saudiphocaensis.
